MapMan bin: Secondary metabolism > terpenoids > mevalonate pathway > mevalonate kinase
Species: Zea mays
Database: MapMan bin assignment (PLAZA 5.0)
Identifier: 9.1.1.4
Parent bin: Secondary metabolism > terpenoids > mevalonate pathway

Genes assigned to this bin (2):
- LOC100384063 (Mevalonate kinase)
- LOC100279817 (uncharacterized LOC100279817)
